One subsystem of EMBL GEMs Thalassospira australica NP3b2, a genome-scale metabolic model of Thalassospira australica NP3b2: 3 reactions and 6 genes.
The model file names no subsystems; reactions are grouped by the subsystem or pathway that their identifiers have in BiGG, VMH, KEGG or MetaCyc, so a group may be only a fragment of its pathway.

reaction | equation | compartment | EC | gene rule | PMID
Glycolate oxidase | Glycolate + O2 => Glyoxylate + Hydrogen peroxide | cytosol | 1.1.3.15 | WP_033067884.1 and WP_033067885.1 and WP_033067886.1 | -
Glyoxylate oxidase | Glyoxylate + H2O + NAD+ => 2 H+ + NADH + Oxalate | cytosol | - | WP_033067661.1 or WP_033069732.1 | -
Glycine oxidase | Glycine + H2O + O2 => Glyoxylate + Hydrogen peroxide + Ammonium | cytosol | 1.4.3.19, 1.4.3.3 | WP_033070418.1 | -

Genes: WP_033067661.1, WP_033069732.1, WP_033067884.1, WP_033067885.1, WP_033067886.1, WP_033070418.1

Subsystem: Glyoxylate and dicarboxylate metabolism